Tetrahydrofolate biosynthesis in Flagellimonas aquimarina

Class: Cofactor biosynthesis. Proteins placed by automatic annotation (unreviewed entries).

Sub-pathway: 2-amino-4-hydroxy-6-hydroxymethyl-7,8-dihydropteridine diphosphate from 7,8-dihydroneopterin triphosphate
Step 3 of 4: dihydroneopterin aldolase (EC 4.1.2.25). Genes: folB (DKG77_03350, A0A316LIF5)
  7,8-dihydroneopterin = 6-hydroxymethyl-7,8-dihydropterin + glycolaldehyde [RHEA:10540]

Sub-pathway: 7,8-dihydrofolate from 2-amino-4-hydroxy-6-hydroxymethyl-7,8-dihydropteridine diphosphate and 4-aminobenzoate
Step 1 of 2: dihydropteroate synthase (EC 2.5.1.15). Genes: folP (DKG77_07770, A0A316KWJ4)
  (7,8-dihydropterin-6-yl)methyl diphosphate + 4-aminobenzoate = 7,8-dihydropteroate + diphosphate [RHEA:19949]

Sub-pathway: 5,6,7,8-tetrahydrofolate from 7,8-dihydrofolate
Step 1 of 1: dihydrofolate reductase (EC 1.5.1.3). Genes: DKG77_14205 (A0A316LCX2)
  (6S)-5,6,7,8-tetrahydrofolate + NADP(+) = 7,8-dihydrofolate + NADPH + H(+) [RHEA:15009]

Not placed at a step:
Other members. Genes: folK (DKG77_14325, A0A316KVY0)
